Do025870.1 targets
Dichanthelium oligosanthes, PlantRegMap

Method: promoter scan with the factor's binding motif, no further support

Genes with the motif in their promoter (959):
Do029393.1, Do024796.1, Do004962.1, Do023986.1, Do000871.1, Do013188.1, Do003145.1, Do013328.1, Do012401.1, Do010686.1, Do005040.1, Do013086.1, Do028253.1, Do021472.1, Do029262.1, Do013066.1, Do004206.1, Do012602.1, Do028780.1, Do000491.1, Do026708.1, Do024606.1, Do014181.1, Do029397.1, Do002305.1,
Do002974.1, Do011261.1, Do006069.1, Do021845.1, Do023807.1, Do026818.1, Do018483.1, Do027897.1, Do000597.1, Do027526.1, Do025885.1, Do008177.1, Do013639.1, Do005453.1, Do019176.1, Do009702.1, Do006776.1, Do008338.1, Do020687.1, Do013407.1, Do016292.1, Do027561.1, Do005854.1, Do023402.1, Do002994.1,
Do030107.1, Do020411.1, Do014097.1, Do014226.1, Do009357.1, Do017828.1, Do011903.1, Do003654.1, Do005978.1, Do003760.1, Do010964.1, Do005152.1, Do006983.1, Do005150.1, Do029877.1, Do023261.1, Do028636.1, Do013494.1, Do019672.1, Do002902.1, Do017732.1, Do029765.1, Do028884.1, Do029204.1, Do000320.1,
Do010744.1, Do004612.1, Do009704.1, Do021927.1, Do023857.1, Do014029.1, Do016027.1, Do009087.1, Do005754.1, Do020123.1, Do021059.1, Do006594.1, Do029523.1, Do002937.1, Do009017.1, Do025840.1, Do027194.1, Do018228.1, Do007222.1, Do015388.1, Do019838.1, Do001184.1, Do024809.1, Do020555.1, Do018061.1,
Do016528.1, Do011163.1, Do015986.1, Do014081.1, Do011645.1, Do017851.1, Do029169.1, Do027501.1, Do004670.1, Do001858.1, Do001656.1, Do002701.1, Do026078.1, Do022620.1, Do018143.1, Do016187.1, Do017076.1, Do000460.1, Do013919.1, Do009655.1, Do012507.1, Do028917.1, Do002072.1, Do015384.1, Do030110.1,
Do029137.1, Do018216.1, Do025906.1, Do015279.1, Do017530.1, Do020110.1, Do004350.1, Do009979.1, Do023004.1, Do028985.1, Do024140.1, Do009277.1, Do024304.1, Do024278.1, Do027891.1, Do015867.1, Do011370.1, Do009417.1, Do022155.1, Do001258.1, Do016046.1, Do013048.1, Do017140.1, Do009634.1, Do005790.1,
Do011278.1, Do018604.1, Do024261.1, Do004435.1, Do024454.1, Do015362.1, Do015748.1, Do022631.1, Do020932.1, Do005837.1, Do006574.1, Do019116.1, Do006937.1, Do012476.1, Do024317.1, Do013215.1, Do029974.1, Do001505.1, Do023388.1, Do019794.1, Do025983.1, Do025434.1, Do007975.1, Do015534.1, Do003795.1,
Do027390.1, Do003291.1, Do002425.1, Do020646.1, Do022892.1, Do025267.1, Do013279.1, Do024423.1, Do014267.1, Do005998.1, Do009966.1, Do000520.1, Do023520.1, Do014196.1, Do028467.1, Do027231.1, Do025182.1, Do023342.1, Do010885.1, Do019519.1, Do012431.1, Do009942.1, Do001220.1, Do027366.1, Do010647.1,
Do003974.1, Do002210.1, Do017448.1, Do006601.1, Do001508.1, Do001146.1, Do013771.1, Do016086.1, Do022214.1, Do029601.1, Do007794.1, Do000153.1, Do019557.1, Do000105.1, Do005057.1, Do015018.1, Do001409.1, Do020074.1, Do023404.1, Do003165.1, Do011524.1, Do015679.1, Do024484.1, Do015580.1, Do001228.1,
Do019122.1, Do024404.1, Do025416.1, Do009217.1, Do017205.1, Do011841.1, Do026489.1, Do023366.1, Do006442.1, Do005033.1, Do022007.1, Do008891.1, Do020166.1, Do015087.1, Do027066.1, Do004121.1, Do012285.1, Do025181.1, Do021548.1, Do015243.1, Do022202.1, Do019579.1, Do024269.1, Do015552.1, Do013115.1,
Do029154.1, Do023764.1, Do010832.1, Do014153.1, Do001916.1, Do010280.1, Do016444.1, Do006895.1, Do012882.1, Do004184.1, Do006356.1, Do015559.1, Do026987.1, Do011069.1, Do016309.1, Do022055.1, Do026278.1, Do023177.1, Do006854.1, Do004804.1, Do013112.1, Do028031.1, Do010419.1, Do004783.1, Do022843.1,
Do027809.1, Do010119.1, Do004082.1, Do008504.1, Do011548.1, Do012653.1, Do030043.1, Do010706.1, Do026388.1, Do007672.1, Do001710.1, Do015031.1, Do010854.1, Do010688.1, Do025503.1, Do016885.1, Do015935.1, Do017174.1, Do011529.1, Do011023.1, Do022461.1, Do011156.1, Do023521.1, Do016440.1, Do014785.1,
Do025102.1, Do027793.1, Do029089.1, Do011380.1, Do027318.1, Do028818.1, Do022191.1, Do024540.1, Do018418.1, Do013625.1, Do027175.1, Do028423.1, Do029474.1, Do004366.1, Do009238.1, Do009467.1, Do022645.1, Do014787.1, Do023416.1, Do019805.1, Do005105.1, Do005117.1, Do005897.1, Do011035.1, Do027804.1,
Do008270.1, Do004912.1, Do025881.1, Do024275.1, Do001190.1, Do009216.1, Do012883.1, Do019283.1, Do027916.1, Do010536.1, Do011541.1, Do025839.1, Do000896.1, Do025167.1, Do016225.1, Do027022.1, Do020343.1, Do028378.1, Do016466.1, Do001944.1, Do008524.1, Do029537.1, Do029199.1, Do001778.1, Do023904.1,
Do011674.1, Do030099.1, Do006098.1, Do006720.1, Do016538.1, Do019626.1, Do027057.1, Do011366.1, Do014099.1, Do011782.1, Do018238.1, Do017282.1, Do011726.1, Do008520.1, Do026625.1, Do027967.1, Do011271.1, Do017455.1, Do013440.1, Do028438.1, Do015379.1, Do010820.1, Do017590.1, Do023192.1, Do013471.1,
Do013988.1, Do008643.1, Do029051.1, Do017424.1, Do029618.1, Do024315.1, Do020153.1, Do010413.1, Do028329.1, Do013352.1, Do014192.1, Do030084.1, Do017681.1, Do011460.1, Do022026.1, Do025009.1, Do023638.1, Do019202.1, Do012903.1, Do001410.1, Do015266.1, Do003756.1, Do013324.1, Do026947.1, Do022196.1,
Do005494.1, Do027917.1, Do029064.1, Do012652.1, Do024067.1, Do011582.1, Do003104.1, Do018814.1, Do026069.1, Do026233.1, Do006407.1, Do010538.1, Do022890.1, Do015218.1, Do026107.1, Do016679.1, Do021117.1, Do024964.1, Do028889.1, Do007608.1, Do029017.1, Do027040.1, Do015790.1, Do028828.1, Do019123.1,
Do002652.1, Do025283.1, Do017131.1, Do012510.1, Do016273.1, Do028797.1, Do026168.1, Do006080.1, Do007238.1, Do029080.1, Do025794.1, Do014859.1, Do015561.1, Do025137.1, Do006089.1, Do028992.1, Do018338.1, Do002099.1, Do025443.1, Do022580.1, Do005986.1, Do019751.1, Do000868.1, Do005315.1, Do022521.1,
Do019589.1, Do010932.1, Do025745.1, Do008333.1, Do014558.1, Do014817.1, Do028338.1, Do021197.1, Do011298.1, Do014077.1, Do025851.1, Do020116.1, Do020758.1, Do029783.1, Do005999.1, Do000416.1, Do023441.1, Do027586.1, Do001887.1, Do004173.1, Do015778.1, Do005072.1, Do013290.1, Do024586.1, Do014182.1,
Do016186.1, Do014102.1, Do002896.1, Do026890.1, Do021370.1, Do000488.1, Do021333.1, Do024006.1, Do005363.1, Do009530.1, Do028304.1, Do018661.1, Do011750.1, Do015016.1, Do024202.1, Do021931.1, Do022146.1, Do013192.1, Do000948.1, Do015744.1, Do014771.1, Do004727.1, Do015317.1, Do014030.1, Do011274.1,
Do023186.1, Do024291.1, Do001963.1, Do020807.1, Do009909.1, Do000537.1, Do025436.1, Do026618.1, Do029692.1, Do012347.1, Do020329.1, Do027426.1, Do027539.1, Do023830.1, Do000392.1, Do019940.1, Do021077.1, Do006194.1, Do010338.1, Do026772.1, Do007388.1, Do012950.1, Do026126.1, Do001207.1, Do026286.1,
Do021474.1, Do001730.1, Do029384.1, Do022594.1, Do022971.1, Do027067.1, Do027610.1, Do023375.1, Do018931.1, Do004523.1, Do012595.1, Do021861.1, Do028022.1, Do009801.1, Do023193.1, Do018885.1, Do014682.1, Do001246.1, Do019163.1, Do005022.1, Do026224.1, Do002688.1, Do003971.1, Do029920.1, Do021497.1,
Do024039.1, Do001274.1, Do002637.1, Do020868.1, Do013126.1, Do014354.1, Do016419.1, Do013179.1, Do010691.1, Do016502.1, Do011175.1, Do015303.1, Do012379.1, Do025890.1, Do023182.1, Do010639.1, Do024513.1, Do021977.1, Do026965.1, Do024110.1, Do003345.1, Do004118.1, Do027178.1, Do023437.1, Do025488.1,
Do017469.1, Do017768.1, Do026395.1, Do007381.1, Do016622.1, Do027302.1, Do024672.1, Do024875.1, Do011412.1, Do019181.1, Do012650.1, Do023560.1, Do027458.1, Do014941.1, Do015515.1, Do021610.1, Do015146.1, Do006387.1, Do021079.1, Do002092.1, Do025045.1, Do026639.1, Do027663.1, Do012520.1, Do011352.1,
Do001877.1, Do002308.1, Do017547.1, Do021475.1, Do029635.1, Do000906.1, Do025390.1, Do005810.1, Do025847.1, Do006376.1, Do002042.1, Do005113.1, Do027882.1, Do006833.1, Do007292.1, Do019534.1, Do005520.1, Do024941.1, Do024745.1, Do003321.1, Do011630.1, Do016748.1, Do025672.1, Do008645.1, Do006892.1,
Do017286.1, Do009430.1, Do028143.1, Do026845.1, Do012743.1, Do018365.1, Do006473.1, Do010677.1, Do027675.1, Do028491.1, Do001283.1, Do001915.1, Do004063.1, Do027281.1, Do025513.1, Do015976.1, Do021850.1, Do017589.1, Do024819.1, Do029074.1, Do024718.1, Do024943.1, Do007776.1, Do023751.1, Do001076.1,
Do014604.1, Do001235.1, Do018930.1, Do029272.1, Do012502.1, Do020317.1, Do029497.1, Do003909.1, Do025141.1, Do006031.1, Do002392.1, Do021220.1, Do014409.1, Do001010.1, Do011909.1, Do015961.1, Do003506.1, Do020708.1, Do001017.1, Do016028.1, Do018431.1, Do029838.1, Do019996.1, Do008966.1, Do029077.1,
Do013527.1, Do015871.1, Do009514.1, Do028858.1, Do013167.1, Do017728.1, Do004110.1, Do017973.1, Do007722.1, Do014051.1, Do028713.1, Do013893.1, Do022290.1, Do015004.1, Do029171.1, Do027082.1, Do025671.1, Do017842.1, Do006469.1, Do009354.1, Do021947.1, Do015963.1, Do003752.1, Do006767.1, Do014822.1,
Do002596.1, Do018519.1, Do028448.1, Do025804.1, Do011029.1, Do003023.1, Do009240.1, Do002323.1, Do009015.1, Do024168.1, Do007917.1, Do023114.1, Do014541.1, Do029418.1, Do017875.1, Do004011.1, Do012895.1, Do019644.1, Do026810.1, Do027333.1, Do017805.1, Do018241.1, Do027578.1, Do023086.1, Do010728.1,
Do025536.1, Do000796.1, Do011020.1, Do004214.1, Do018481.1, Do017703.1, Do004713.1, Do027770.1, Do028831.1, Do022298.1, Do000057.1, Do000435.1, Do019442.1, Do006998.1, Do027688.1, Do007361.1, Do008285.1, Do007440.1, Do021680.1, Do001435.1, Do020737.1, Do000599.1, Do024648.1, Do026510.1, Do020010.1,
Do009623.1, Do011204.1, Do008655.1, Do024843.1, Do003602.1, Do018969.1, Do004952.1, Do021095.1, Do020303.1, Do001967.1, Do003248.1, Do030081.1, Do024264.1, Do009835.1, Do024500.1, Do025714.1, Do003940.1, Do013182.1, Do001129.1, Do019913.1, Do022438.1, Do013600.1, Do026715.1, Do006062.1, Do007715.1,
Do021779.1, Do004166.1, Do004710.1, Do029726.1, Do002598.1, Do014193.1, Do026627.1, Do024924.1, Do024910.1, Do014024.1, Do025415.1, Do011067.1, Do015124.1, Do018916.1, Do013939.1, Do009283.1, Do010090.1, Do028923.1, Do004566.1, Do016197.1, Do025303.1, Do020249.1, Do023935.1, Do003055.1, Do026689.1,
Do026093.1, Do010441.1, Do012508.1, Do000123.1, Do021540.1, Do010527.1, Do013404.1, Do027867.1, Do016322.1, Do026015.1, Do018756.1, Do007968.1, Do006093.1, Do029946.1, Do003020.1, Do023162.1, Do025198.1, Do026609.1, Do020053.1, Do024795.1, Do010305.1, Do005692.1, Do028151.1, Do027919.1, Do016284.1,
Do028617.1, Do000775.1, Do013438.1, Do027666.1, Do005760.1, Do023031.1, Do014205.1, Do006605.1, Do017755.1, Do028001.1, Do013354.1, Do026011.1, Do002007.1, Do001934.1, Do015370.1, Do008340.1, Do025185.1, Do006867.1, Do018831.1, Do001180.1, Do013434.1, Do003400.1, Do028107.1, Do001297.1, Do022897.1,
Do020109.1, Do005559.1, Do025511.1, Do019978.1, Do016472.1, Do005499.1, Do008397.1, Do019490.1, Do026061.1, Do025928.1, Do029375.1, Do000791.1, Do018624.1, Do001619.1, Do021483.1, Do002147.1, Do011130.1, Do024405.1, Do001213.1, Do013892.1, Do023024.1, Do008055.1, Do024127.1, Do002418.1, Do029615.1,
Do018242.1, Do017644.1, Do014094.1, Do020919.1, Do003200.1, Do001185.1, Do022995.1, Do007435.1, Do008069.1, Do014184.1, Do006006.1, Do029159.1, Do006484.1, Do004551.1, Do001490.1, Do026943.1, Do010474.1, Do011144.1, Do007935.1, Do010702.1, Do003210.1, Do013038.1, Do028382.1, Do018748.1, Do023377.1,
Do010313.1, Do021297.1, Do003015.1, Do000922.1, Do014033.1, Do027599.1, Do006530.1, Do007258.1, Do002874.1, Do015022.1, Do018851.1, Do000822.1, Do026296.1, Do029916.1, Do013780.1, Do003975.1, Do000476.1, Do024137.1, Do020690.1, Do001872.1, Do023465.1, Do026389.1, Do022159.1, Do009923.1, Do019217.1,
Do022057.1, Do026431.1, Do018312.1, Do014236.1, Do009962.1, Do010627.1, Do021425.1, Do024362.1, Do021015.1, Do020669.1, Do007241.1, Do021634.1, Do020393.1, Do022545.1, Do014928.1, Do016503.1, Do026265.1, Do029881.1, Do019119.1, Do001577.1, Do002967.1, Do014675.1, Do003958.1, Do002593.1, Do028794.1,
Do024559.1, Do010758.1, Do023148.1, Do025795.1, Do026201.1, Do008148.1, Do029148.1, Do024804.1, Do008547.1
